L-methionine biosynthesis via de novo pathway in Richelia intracellularis HH01

Class: Amino-acid biosynthesis. Proteins placed by automatic annotation (unreviewed entries).

Sub-pathway: L-homoserine from L-aspartate
Step 1 of 3: aspartate kinase (EC 2.7.2.4). Genes: RINTHH_15200 (M1X2Z3)
  L-aspartate + ATP = 4-phospho-L-aspartate + ADP [RHEA:23776]
Step 2 of 3: aspartate-semialdehyde dehydrogenase (EC 1.2.1.11). Genes: asd (RINTHH_22600, M1X3E5)
  L-aspartate 4-semialdehyde + phosphate + NADP(+) = 4-phospho-L-aspartate + NADPH + H(+) [RHEA:24284]
Step 3 of 3: homoserine dehydrogenase (EC 1.1.1.3). Genes: RINTHH_19010 (M1X6D3)
  L-homoserine + NADP(+) = L-aspartate 4-semialdehyde + NADPH + H(+) [RHEA:15761]

Sub-pathway: L-methionine from L-homocysteine (MetH route)
Step 1 of 1: methionine synthase (EC 2.1.1.13). Genes: RINTHH_2640 (M1WQJ5)
  (6S)-5-methyl-5,6,7,8-tetrahydrofolate + L-homocysteine = (6S)-5,6,7,8-tetrahydrofolate + L-methionine [RHEA:11172]
